Nutrient uptake > nitrogen assimilation > nitrate uptake system
Musa acuminata, MapMan bin assignment (PLAZA 5.0)

Identifier: 25.1.2
Parent bin: Nutrient uptake > nitrogen assimilation
Child terms with annotated genes: Nutrient uptake > nitrogen assimilation > nitrate uptake system > nitrate transceptor (NRT1.1) (7); Nutrient uptake > nitrogen assimilation > nitrate uptake system > signalling factor (NRG2) (3); Nutrient uptake > nitrogen assimilation > nitrate uptake system > nitrate-CPK-NLP signalling network (4); Nutrient uptake > nitrogen assimilation > nitrate uptake system > nitrate transporter (NRT2) (5); Nutrient uptake > nitrogen assimilation > nitrate uptake system > regulatory factor (NRT3) (3)

Nutrient uptake > nitrogen assimilation > nitrate uptake system > nitrate transceptor (NRT1.1) (7):
Ma01_g10070, Ma01_g13520, Ma06_g38760, Ma08_g10970, Ma08_g10980, Ma11_g04040, Ma11_g04050

Nutrient uptake > nitrogen assimilation > nitrate uptake system > signalling factor (NRG2) (3):
Ma04_g28230, Ma08_g10720, Ma11_g14710

Nutrient uptake > nitrogen assimilation > nitrate uptake system > nitrate-CPK-NLP signalling network (4):
Ma02_g19440, Ma03_g03070, Ma03_g26430, Ma08_g04220

Nutrient uptake > nitrogen assimilation > nitrate uptake system > nitrate transporter (NRT2) (5):
Ma01_g16930, Ma08_g13030, Ma04_g13250, Ma04_g06400, Ma11_g01880

Nutrient uptake > nitrogen assimilation > nitrate uptake system > regulatory factor (NRT3) (3):
Ma10_g16780, Ma09_g01900, Ma06_g13610
